Potri.009G087000 targets
Populus trichocarpa, PlantRegMap

Method: promoter motif matches that lie in conserved elements or pass the FunTFBS conservation filter

Targets with a functional binding site (FunTFBS) (2):
Potri.014G075100, Potri.013G073700

Targets with a motif in a conserved element (13):
Potri.006G103900, Potri.016G015000, Potri.010G022400, Potri.007G041400, Potri.006G220000, Potri.005G055200, Potri.015G129300, Potri.014G063800, Potri.008G215400, Potri.005G244300, Potri.006G255200, Potri.017G105600, Potri.010G156200
